L-proline biosynthesis in Bacillus aquiflavi

Class: Amino-acid biosynthesis. Proteins placed by automatic annotation (unreviewed entries).

Sub-pathway: L-glutamate 5-semialdehyde from L-ornithine
Step 1 of 1: ornithine aminotransferase (EC 2.6.1.13). Genes: rocD (G4D64_02545, A0A6B3VTY3)
  a 2-oxocarboxylate + L-ornithine = L-glutamate 5-semialdehyde + an L-alpha-amino acid [RHEA:13877]

Sub-pathway: L-proline from L-glutamate 5-semialdehyde
Step 1 of 1: pyrroline-5-carboxylate reductase (EC 1.5.1.2). Genes: proC (G4D64_13660, A0A6B3W011)
  L-proline + NAD(+) = (S)-1-pyrroline-5-carboxylate + NADH + 2 H(+) [RHEA:14105]
  L-proline + NADP(+) = (S)-1-pyrroline-5-carboxylate + NADPH + 2 H(+) [RHEA:14109]
